Heme O biosynthesis in Psychrosphaera saromensis

Class: Porphyrin-containing compound metabolism. Proteins placed by automatic annotation (unreviewed entries).

Sub-pathway: heme O from protoheme
Step 1 of 1: heme o synthase (EC 2.5.1.141). Genes: cyoE (BTO11_03920, A0A2S7UZE2)
  heme b + (2E,6E)-farnesyl diphosphate + H2O = Fe(II)-heme o + diphosphate [RHEA:28070]
